# Coenzyme metabolism > NAD/NADP biosynthesis > NAD kinase

Organism: Sequoiadendron giganteum
Source: MapMan bin assignment (PLAZA 5.0)

Genes assigned to this bin (3):
- SEGI_17828
- SEGI_31825
- SEGI_32042

Identifier: 7.9.5
Parent bin: Coenzyme metabolism > NAD/NADP biosynthesis
